Lipoprotein biosynthesis (N-acyl transfer) in Desulfopila aestuarii DSM 18488

Class: Protein modification. Proteins placed by automatic annotation (unreviewed entries).

Member: apolipoprotein N-acyltransferase (EC 2.3.1.269). Genes: lnt (SAMN02745220_01802, A0A1M7Y4K8)
  N-terminal S-1,2-diacyl-sn-glyceryl-L-cysteinyl-[lipoprotein] + a glycerophospholipid = N-acyl-S-1,2-diacyl-sn-glyceryl-L-cysteinyl-[lipoprotein] + a 2-acyl-sn-glycero-3-phospholipid + H(+) [RHEA:48228]
